# ctla4
Organism: Xenopus tropicalis

Receptors in cell-cell communication lists:
cd80: listed by ConnectomeDB2025; inferred from the human pair; PMID 17953528
cd86: listed by ConnectomeDB2025; inferred from the human pair; PMID 35999394